Agmatine biosynthesis in Corallococcus exiguus

Class: Amine and polyamine biosynthesis. Proteins placed by automatic annotation (unreviewed entries).

Sub-pathway: agmatine from L-arginine
Step 1 of 1: arginine decarboxylase (EC 4.1.1.19). Genes: speA (GTZ93_30535, A0A7Y1WRQ2)
  L-arginine + H(+) = agmatine + CO2 [RHEA:17641]
